2588991.3 (emmamglass/ProbioticsAndWomensHealth): Pantothenate and CoA biosynthesis
Organism: Streptococcus symci
12 reactions and 11 genes.
The model file names no subsystems; reactions are grouped by the subsystem or pathway that their identifiers have in BiGG, VMH, KEGG or MetaCyc, so a group may be only a fragment of its pathway.
The model names genes by KEGG entries, such as smb:smi_1825. These are probably homologs, not this organism's own genes.

reaction | equation | compartment | EC | gene rule | PMID
rxn33164_c: Acetolactate Synthase | 2 Pyruvate + H+ → CO2 + ALCTT | cytosol | 2.2.1.6 | smb:smi_1825 or spn:SP_0446 | -
rxn33637_c: 2,3-Dihydroxy-3-Methylbutanoate:Nadp+ Oxidoreductase (Isomerizing) | ALCTT + NADPH + H+ ⇌ 2,3-Dihydroxy-isovalerate + NADP | cytosol | 1.1.1.86 | smb:smi_1823 | -
rxn32553_c: 2,3-Dihydroxy-3-methylbutanoate hydro-lyase | 2,3-Dihydroxy-isovalerate → H2O + 3-Methyl-2-oxobutanoate | cytosol | 4.2.1.9 | stv:V470_00535 | -
rxn37906_c: (R)-Pantoate:NADP+ 2-oxidoreductase | Pantoate + NADP ⇌ 2-Dehydropantoate + NADPH + H+ | cytosol | 1.1.1.169 | sdz:Asd1617_00381 | -
rxn06023_c: CoA:apo-[acyl-carrier-protein] pantetheinephosphotransferase | apo-ACP + CoA ⇌ ACP + Adenosine 3-5-bisphosphate | cytosol | 2.7.8.-, 2.7.8.7 | sgw:D7D53_06245 | -
rxn02128_c: ATP:pantothenate 4'-phosphotransferase | Pantetheine + ATP ⇌ Phosphopantetheine + ADP + H+ | cytosol | 2.7.1.33, 2.7.1.34 | smb:smi_0883 | -
rxn32643_c: Pantetheine-Phosphate Adenylyltransferase | ATP + Phosphopantetheine → PPi + Dephospho-CoA | cytosol | 2.7.7.3 | std:SPPN_10105 | -
rxn33067_c: Dephospho-Coa Kinase | Dephospho-CoA + ATP → ADP + CoA + H+ | cytosol | 2.7.1.24 | spn:SP_0971 | -
rxn12510_c: ATP:pantothenate 4'-phosphotransferase | PAN + ATP ⇌ ADP + H+ + 4-phosphopantothenate | cytosol | 2.7.1.33 | smb:smi_0883 | -
rxn09177_c: (R)-4'-Phosphopantothenate:L-Cysteine Ligase | 4-phosphopantothenate + CTP + L-Cysteine → PPi + CMP + 2 H+ + (R)-4'-Phosphopantothenoyl-L-cysteine | cytosol | 6.3.2.5 | std:SPPN_05960 | -
rxn02341_c: N-[(R)-4'-Phosphopantothenoyl]-L-cysteine carboxy-lyase | (R)-4'-Phosphopantothenoyl-L-cysteine + H+ → Phosphopantetheine + CO2 | cytosol | 4.1.1.36 | std:SPPN_05965 | -
rxn03047_c: ATP:pantothenate 4'-phosphotransferase | N-Pantothenoylcysteine + ATP ⇌ ADP + H+ + (R)-4'-Phosphopantothenoyl-L-cysteine | cytosol | 2.7.1.33 | smb:smi_0883 | -